# Cell cycle organisation > mitosis and meiosis > meiotic recombination

Organism: Oryza sativa Kitaake
Source: MapMan bin assignment (PLAZA 5.0)

Cell cycle organisation > mitosis and meiosis > meiotic recombination > meiotic initiation (9):
OsKitaake12g204600 OsKitaake12g217000 OsKitaake03g273300 OsKitaake03g406600 OsKitaake07g092800 OsKitaake03g079100 OsKitaake03g315200 OsKitaake10g090500 OsKitaake09g157600

Cell cycle organisation > mitosis and meiosis > meiotic recombination > meiotic double strand break initiation (12):
OsKitaake02g037600, OsKitaake12g004600, OsKitaake03g005500, OsKitaake04g085200, OsKitaake06g276900, OsKitaake08g037300, OsKitaake11g001600, OsKitaake07g048200, OsKitaake06g292800, OsKitaake08g246100, OsKitaake02g038300, OsKitaake03g341100

Cell cycle organisation > mitosis and meiosis > meiotic recombination > meiotic double strand break processing (5):
OsKitaake06g154700, OsKitaake10g138500, OsKitaake06g213700, OsKitaake02g177200, OsKitaake04g277400

Cell cycle organisation > mitosis and meiosis > meiotic recombination > DNA strand exchange (13):
OsKitaake01g045300 OsKitaake01g106600 OsKitaake01g217900 OsKitaake02g210900 OsKitaake02g258800 OsKitaake02g353900 OsKitaake02g394200 OsKitaake03g088100 OsKitaake03g310500 OsKitaake05g009000 OsKitaake06g263900 OsKitaake09g033800 OsKitaake11g030400

Cell cycle organisation > mitosis and meiosis > meiotic recombination > meiotic crossover (28):
OsKitaake01g430100, OsKitaake01g471400, OsKitaake02g009800, OsKitaake02g099700, OsKitaake02g248800, OsKitaake02g265100, OsKitaake03g035800, OsKitaake03g050800, OsKitaake03g293600, OsKitaake04g107700, OsKitaake04g111600, OsKitaake04g134500, OsKitaake04g150400, OsKitaake04g170100, OsKitaake04g172500, OsKitaake04g286100, OsKitaake05g088000, OsKitaake05g200800, OsKitaake05g282000, OsKitaake06g051000, OsKitaake07g036800, OsKitaake07g143800, OsKitaake07g223000, OsKitaake08g001200, OsKitaake09g169300,
OsKitaake09g190800, OsKitaake11g055000, OsKitaake12g116800

Cell cycle organisation > mitosis and meiosis > meiotic recombination > meiotic exit (2):
OsKitaake08g021700, OsKitaake09g180000

Identifier: 13.3.5
Parent bin: Cell cycle organisation > mitosis and meiosis
Child terms with annotated genes: Cell cycle organisation > mitosis and meiosis > meiotic recombination > meiotic initiation (9); Cell cycle organisation > mitosis and meiosis > meiotic recombination > meiotic double strand break initiation (12); Cell cycle organisation > mitosis and meiosis > meiotic recombination > meiotic double strand break processing (5); Cell cycle organisation > mitosis and meiosis > meiotic recombination > DNA strand exchange (13); Cell cycle organisation > mitosis and meiosis > meiotic recombination > meiotic crossover (28); Cell cycle organisation > mitosis and meiosis > meiotic recombination > meiotic exit (2)
